N(7)-methylguanine-tRNA biosynthesis in Catellatospora coxensis

Class: tRNA modification. Proteins placed by automatic annotation (unreviewed entries).

Member: tRNA (guanine(46)-N(7))-methyltransferase (EC 2.1.1.33). Genes: trmB (Cco03nite_12940, A0A8J3P5L0)
  guanosine(46) in tRNA + S-adenosyl-L-methionine = N(7)-methylguanosine(46) in tRNA + S-adenosyl-L-homocysteine [RHEA:42708]
